A KEGG organism pathway
Organism: Gorilla gorilla gorilla (western lowland gorilla) (Eukaryotes > Animals > Mammals > Primates)
Projected from a reference pathway through KEGG orthologs, so not all of it need apply to this organism.

Interactions and regulation (reference wiring, genes placed by orthology)
* Retinoate/9-cis-Retinoic acid has lost its interaction with the complex of RARB + RXRA/RXRB/RXRG.
* The complex of RASSF1 + RASSF5 has lost its interaction with STK4.
* CDKN2A has lost its interaction with the complex of CDK4/CDK6 + CCND1/101144860 [CCND1].
* The complex of CDK4/CDK6 + CCND1/101144860 [CCND1] phosphorylates RB1.
* KRAS activates RASSF1, PIK3CA group (PIK3CA, PIK3CD, PIK3CB, PIK3R3, PIK3R1, PIK3R2) and BRAF/RAF1/ARAF.
* RASSF1 binds RASSF5.
* RASSF1 has lost its interaction with CCND1/101144860 [CCND1].
* PIK3CA group activates Phosphatidylinositol-3,4,5-trisphosphate.
* Phosphatidylinositol-3,4,5-trisphosphate activates AKT2/AKT3/AKT1 and PDPK1/101147811 [PDPK1].
* PDPK1/101147811 [PDPK1] activates AKT2/AKT3/AKT1 by phosphorylation.
* AKT2/AKT3/AKT1 inhibits BAD, CASP9 and FOXO3 by phosphorylation.
* BRAF/RAF1/ARAF activates MAP2K1/MAP2K2 by phosphorylation.
* MAP2K1/MAP2K2 activates MAPK3/MAPK1 by phosphorylation.
* MAPK3/MAPK1 induces expression of CCND1/101144860 [CCND1].
* E2F1/E2F2/E2F3 dissociates from RB1.
* EGF activates EGFR and ERBB2.
* ERBB2 activates GRB2 and PIK3CA/PIK3CD/PIK3CB.
* ERBB2 activates PLCG1/PLCG2 by phosphorylation.
* GRB2 activates SOS1/SOS2.
* SOS1/SOS2 activates HRAS/KRAS/NRAS.
* HRAS/KRAS/NRAS activates BRAF/RAF1/ARAF.
* PLCG1/PLCG2 activates Calcium cation and Diacylglycerol.
* Diacylglycerol activates PRKCA/PRKCB/PRKCG.
* PRKCA/PRKCB/PRKCG activates BRAF/RAF1/ARAF.
* Calcium cation activates PRKCA/PRKCB/PRKCG.
* PIK3CA/PIK3CD/PIK3CB activates Phosphatidylinositol-3,4,5-trisphosphate.
* EGFR activates GRB2 and PIK3CA/PIK3CD/PIK3CB.
* EGFR activates PLCG1/PLCG2 by phosphorylation.
* TGFA activates EGFR and ERBB2.
* HGF activates MET.
* MET activates GRB2 and PIK3CA/PIK3CD/PIK3CB.
* TP53 has lost its interaction with CDKN1A, GADD45G/GADD45B/GADD45A, BAX, BAK1, DDB2 and POLK.
* EML4/ALK activates PIK3CA/PIK3CD/PIK3CB and JAK3.
* EML4/ALK indirectly activates HRAS/KRAS/NRAS.
* JAK3 activates STAT3/STAT5A/STAT5B by phosphorylation.
* KIF5C group (KIF5C, KIF5B, KIF5A, RET) is linked to HRAS/KRAS/NRAS (relation type not given).

Genes
* PIK3CA (101143811): phosphatidylinositol 4,5-bisphosphate 3-kinase catalytic subunit alpha isoform [K00922; EC 2.7.1.153]
* PIK3CD (101146434): phosphatidylinositol 4,5-bisphosphate 3-kinase catalytic subunit delta isoform isoform X1 [K00922; EC 2.7.1.153]
* PIK3CB (101152123): phosphatidylinositol 4,5-bisphosphate 3-kinase catalytic subunit beta isoform [K00922; EC 2.7.1.153]
* PLCG1 (101135199): 1-phosphatidylinositol 4,5-bisphosphate phosphodiesterase gamma-1 isoform X1 [K01116; EC 3.1.4.11]
* FHIT (101139888): bis(5'-adenosyl)-triphosphatase isoform X1 [K01522; EC 3.6.1.29]
* CDK4 (101147065): cyclin-dependent kinase 4 [K02089; EC 2.7.11.22]
* CDK6 (109023121): cyclin-dependent kinase 6 [K02091; EC 2.7.11.22]
* BAD (101151128): bcl2-associated agonist of cell death [K02158]
* BAX (101152769): apoptosis regulator BAX isoform X3 [K02159]
* PIK3R3 (101129336): phosphatidylinositol 3-kinase regulatory subunit gamma isoform X1 [K02649]
* PIK3R1 (101130978): phosphatidylinositol 3-kinase regulatory subunit alpha isoform X2 [K02649]
* PIK3R2 (101135298): phosphatidylinositol 3-kinase regulatory subunit beta [K02649]
* PRKCA (101124828): protein kinase [K02677; EC 2.7.11.13]
* HRAS (101136425): GTPase HRas isoform X1 [K02833]
* SOS1 (101130824): son of sevenless homolog 1 isoform X1 [K03099]
* SOS2 (101137539): son of sevenless homolog 2 [K03099]
* POLK (101137568): DNA polymerase kappa isoform X2 [K03511; EC 2.7.7.7]
* EGF (101153700): pro-epidermal growth factor isoform X1 [K04357]
* EGFR (101126190): epidermal growth factor receptor isoform X1 [K04361; EC 2.7.10.1]
* GRB2 (101133976): growth factor receptor-bound protein 2 [K04364]
* BRAF (101145098): serine/threonine-protein kinase B-raf isoform X1 [K04365; EC 2.7.11.1]
* RAF1 (101136454): RAF proto-oncogene serine/threonine-protein kinase isoform X3 [K04366; EC 2.7.11.1]
* MAP2K1 (101132391): dual specificity mitogen-activated protein kinase kinase 1 isoform X1 [K04368; EC 2.7.12.2]
* MAP2K2 (101126885): dual specificity mitogen-activated protein kinase kinase 2 [K04369; EC 2.7.12.2]
* MAPK3 (101135988): LOW QUALITY PROTEIN: mitogen-activated protein kinase 3 [K04371; EC 2.7.11.24]
* MAPK1 (101140164): mitogen-activated protein kinase 1 [K04371; EC 2.7.11.24]
* CASP9 (101130414): caspase-9 isoform X1 [K04399; EC 3.4.22.62]
* GADD45G (101131508): growth arrest and DNA damage-inducible protein GADD45 gamma [K04402]
* GADD45B (101140270): growth arrest and DNA damage-inducible protein GADD45 beta [K04402]
* GADD45A (101146783): growth arrest and DNA damage-inducible protein GADD45 alpha [K04402]
* STK4 (101129803): serine/threonine-protein kinase 4 [K04411]
* TP53 (101133524): cellular tumor antigen p53 isoform X3 [K04451]
* AKT2 (101137723): RAC-beta serine/threonine-protein kinase isoform X1 [K04456; EC 2.7.11.1]
* AKT3 (101138019): RAC-gamma serine/threonine-protein kinase [K04456; EC 2.7.11.1]
* AKT1 (129526696): RAC-alpha serine/threonine-protein kinase [K04456; EC 2.7.11.1]
* CCND1 (101130447): G1/S-specific cyclin-D1 [K04503]
* 101144860: G1/S-specific cyclin-D1 [K04503]
* STAT3 (101135038): signal transducer and activator of transcription 3 isoform X1 [K04692]
* ERBB2 (101140885): receptor tyrosine-protein kinase erbB-2 isoform X2 [K05083; EC 2.7.10.1]
* MET (101127399): hepatocyte growth factor receptor isoform X2 [K05099; EC 2.7.10.1]
* ALK (101141580): ALK tyrosine kinase receptor [K05119; EC 2.7.10.1]
* RET (101141559): proto-oncogene tyrosine-protein kinase receptor Ret [K05126; EC 2.7.10.1]
* HGF (101127877): hepatocyte growth factor isoform X1 [K05460]
* PLCG2 (101133643): 1-phosphatidylinositol 4,5-bisphosphate phosphodiesterase gamma-2 [K05859; EC 3.1.4.11]
* PDPK1 (101147096): 3-phosphoinositide-dependent protein kinase 1 isoform X1 [K06276; EC 2.7.11.1]
* 101147811: LOW QUALITY PROTEIN: putative 3-phosphoinositide-dependent protein kinase 2 [K06276; EC 2.7.11.1]
* RB1 (101133237): retinoblastoma-associated protein isoform X1 [K06618]
* E2F3 (101138211): transcription factor E2F3 isoform X3 [K06620]
* CDKN2A (101145463): cyclin-dependent kinase inhibitor 2A isoform X1 [K06621]
* CDKN1A (101126640): cyclin-dependent kinase inhibitor 1 isoform X1 [K06625]
* KRAS (101144039): GTPase KRas isoform X1 [K07827]
* NRAS (101146562): GTPase NRas [K07828]
* RASSF5 (101128172): ras association domain-containing protein 5 isoform X2 [K08015]
* RXRA (101128749): retinoic acid receptor RXR-alpha isoform X2 [K08524]
* RXRB (101143109): retinoic acid receptor RXR-beta isoform X2 [K08525]
* RXRG (101152695): retinoic acid receptor RXR-gamma isoform X2 [K08526]
* RARB (101128055): retinoic acid receptor beta isoform X2 [K08528]
* TGFA (101140326): protransforming growth factor alpha isoform X1 [K08774]
* ARAF (101134493): serine/threonine-protein kinase A-Raf [K08845; EC 2.7.11.1]
* E2F2 (129533700): transcription factor E2F2 isoform X1 [K09389]
* FOXO3 (101153605): forkhead box protein O3 [K09408]
* RASSF1 (101124427): ras association domain-containing protein 1 isoform X2 [K09850]
* DDB2 (101128036): DNA damage-binding protein 2 isoform X1 [K10140]
* KIF5C (101130460): kinesin heavy chain [K10396; EC 5.6.1.3]
* KIF5B (101136770): kinesin-1 heavy chain [K10396; EC 5.6.1.3]
* KIF5A (101145639): kinesin heavy chain [K10396; EC 5.6.1.3]
* JAK3 (129528931): tyrosine-protein kinase JAK3 [K11218; EC 2.7.10.2]
* STAT5A (101134686): signal transducer and activator of transcription 5A [K11223]
* STAT5B (101128930): signal transducer and activator of transcription 5B isoform X2 [K11224]
* BAK1 (101154455): bcl-2 homologous antagonist/killer isoform X2 [K14021]
* EML4 (101144399): echinoderm microtubule-associated protein-like 4 isoform X1 [K15420]
* E2F1 (101137595): transcription factor E2F1 [K17454]
* PRKCB (101150691): protein kinase [K19662; EC 2.7.11.13]
* PRKCG (101139074): protein kinase [K19663; EC 2.7.11.13]

This pathway is Non-small cell lung cancer - Gorilla gorilla gorilla (western lowland gorilla).
KEGG pathway ggo05223
Class: Human Diseases > Cancer: specific types
